Chromatin organisation > post-translational histone modification > histone lysine methylation > JmjC group histone demethylase activities > histone demethylase (KDM3)
Triticum dicoccoides, MapMan bin assignment (PLAZA 5.0)

Identifier: 12.3.3.8.1
Parent bin: Chromatin organisation > post-translational histone modification > histone lysine methylation > JmjC group histone demethylase activities

Genes assigned to this bin (11):
LOC119323379, LOC119354164, LOC119363344, TRIDC1AG015340, TRIDC1BG018610, TRIDC3BG080580, TRIDC4AG019830, TRIDC4BG029410, TRIDC5AG032590, TRIDC5BG034430, TRIDC6AG003070
